Starch and sucrose metabolism in Micromonospora purpureochromogenes DSM 43821
Subsystem of EMBL GEMs Micromonospora purpureochromogenes DSM 43821, a genome-scale metabolic model of Micromonospora purpureochromogenes DSM 43821. It holds 3 reactions and 3 genes.
The model file names no subsystems; reactions are grouped by the subsystem or pathway that their identifiers have in BiGG, VMH, KEGG or MetaCyc, so a group may be only a fragment of its pathway.

1. Beta-glucosidase, EC 3.2.1.74
   H2O + Cellobiose => 2 D-Glucose  (cytosol)
   Genes: WP_088961985.1

2. Alpha glucosidase, EC 3.2.1.20
   H2O + Maltose => 2 D-Glucose  (cytosol)
   Genes: WP_088960626.1

3. Maltose phosphorylase, EC 2.4.1.8
   Maltose + Phosphate => D-Glucose + Beta D Glucose 1 phosphate  (cytosol)
   Genes: WP_088964227.1